Organism: Neomicrococcus aestuarii. Proteins placed by automatic annotation (unreviewed entries).

Member: coproporphyrinogen III oxidase (coproporphyrin-forming) (EC 1.3.3.15). Genes: BHE16_00055 (A0A1L2ZK28)
  coproporphyrinogen III + 3 O2 = coproporphyrin III + 3 H2O2 [RHEA:43436]
Member: coproporphyrin ferrochelatase (EC 4.99.1.9). Genes: cpfC (BHE16_00065, A0A1L2ZJW1)
  Fe-coproporphyrin III + 2 H(+) = coproporphyrin III + Fe(2+) [RHEA:49572]

Pathway: protoheme biosynthesis (porphyrin-containing compound metabolism) in Neomicrococcus aestuarii.
